Pleural mesothelioma
Organism: Pan troglodytes. WikiPathways WP5087.
This pathway was inferred from Homo sapiens pathway WP5087.gpml (WP5087_r20260827113600) with a 97.0% conversion rate.
Classified as: malignant pleural mesothelioma; mesothelial cell; altered autophagy pathway; mesothelial cell of pleura; disease pathway

Pleural mesothelioma (PM) is a rare type of cancer affecting the mesothelial cells of the lungs. 80% of the patients have been exposed to asbestos before being diagnosed, but only 5% of the people exposed to asbestos develop mesothelioma.  
Through a literature study and community workshop, several pathways have been identified to contribute to the development of the disease, which are captured in this PM pathway. Frequently mutated genes are highlighted in bold, where red nodes indicate tumor suppressor genes, and yellow indicates oncogenes. 
This pathway has been published in Frontiers in Oncology. 

Protein phosphorylation sites were added based on information from PhosphoSitePlus (R).

Interactions:
- (COL4A1, COL4A2, COL4A3, COL4A4, COL4A5, COL4A6) -> (COL4A1, COL4A2, COL4A3, COL4A4, COL4A5, COL4A6) (dashed line)
- (COL4A1, COL4A2, COL4A3, COL4A4, COL4A5, COL4A6) binds (ITGB1, ITGA1, ITGA2, ITGA3, ITGA4, ITGAV, ITGA6, ITGB2, EFCAB13 (ITGB3), ITGB4)
- FN1 -> FN1 (dashed line)
- FN1 binds (ITGB1, ITGA1, ITGA2, ITGA3, ITGA4, ITGAV, ITGA6, ITGB2, EFCAB13 (ITGB3), ITGB4)
- Ca²⁺ [endoplasmic reticulum] -> Ca²⁺
- Ca²⁺ -> Ca²⁺ [mitochondria]
- Ca²⁺ [mitochondria] -> [TCA cycle] [mitochondria]
- Ca²⁺ [mitochondria] -> CYCS [mitochondria] (PMID 28614305)
- CYCS [mitochondria] -> CYCS
- CYCS -> [Apoptosis]
- PDK1 -> (AKT1, AKT3, AKT2)
- PDK1 -> (RPS6KB1, RPS6KB2) (dashed line)
- (AKT1, AKT3, AKT2) -| FOXO1
- (AKT1, AKT3, AKT2) -> [PI3K-Akt signaling pathway]
- (AKT1, AKT3, AKT2) -> MDM2 (PMID 26358421)
- (AKT1, AKT3, AKT2) -> NFKB1 (PMID 26078352)
- (AKT1, AKT3, AKT2) -| (TSC1, TSC2)
- (AKT1, AKT3, AKT2) -| CDKN1A [nucleus] (PMID 27282309)
- FOXO1 -> Cell growth
- MDM2 -| CDKN1A (PMID 26358421)
- MDM2 -> (AKT1, AKT3, AKT2) (PMID 26358421)
- MDM2 -> MDM2 [nucleus] (dashed line; PMID 26358421)
- CDKN1A -> Growth arrest (PMID 26358421)
- MDM2 [nucleus] -| TP53 [nucleus] (PMID 26358421, 27282309)
- MDM2 [nucleus] -> HIF1A [nucleus] (PMID 26358421)
- TP53 [nucleus] drives transcription or translation of (PUMA, WDR5, CDKN1A, BAX) (PMID 26358421)
- TP53 [nucleus] -| (BCL2, MCL1) (PMID 26358421)
- TP53 [nucleus] -> MDM2 [nucleus] (PMID 27282309)
- TP53 [nucleus] -> CDKN1A [nucleus] (PMID 27282309)
- (PUMA, WDR5, CDKN1A, BAX) -> [Apoptosis] (PMID 26358421)
- (BCL2, MCL1) -| mitochondria (PMID 26358421)
- mitochondria -> [Apoptosis] (PMID 26358421)
- CDKN1A [nucleus] -| CCNE1 [nucleus] (PMID 27282309)
- CDKN1A [nucleus] -| CCND1 [nucleus] (PMID 27282309)
- (TSC1, TSC2) -> RHEB
- RHEB -> AKT1S1:TELO2:TTI1:MLST8:DEPTOR:MTOR:RPTOR complex
- AKT1S1:TELO2:TTI1:MLST8:DEPTOR:MTOR:RPTOR complex -> (RPS6KB1, RPS6KB2)
- AKT1S1:TELO2:TTI1:MLST8:DEPTOR:MTOR:RPTOR complex -> 4E-BP [nucleus]
- (RPS6KB1, RPS6KB2) -> RPS6 [nucleus]
- (RPS6KB1, RPS6KB2) -> EIF4B (LOC460549) [nucleus]
- 4E-BP [nucleus] -> EIF4G1 [nucleus]
- EIF4G1 [nucleus] -> Transcription [nucleus]
- (LAMA1, LAMC1, LAMA2, LAMA3, LAMA4, LAMA5, LAMB1, LAMB2, LAMB3, LAMC2, LAMC3) -> (LAMA1, LAMC1, LAMA2, LAMA3, LAMA4, LAMA5, LAMB1, LAMB2, LAMB3, LAMC2, LAMC3) (dashed line)
- (LAMA1, LAMC1, LAMA2, LAMA3, LAMA4, LAMA5, LAMB1, LAMB2, LAMB3, LAMC2, LAMC3) binds (ITGB1, ITGA1, ITGA2, ITGA3, ITGA4, ITGAV, ITGA6, ITGB2, EFCAB13 (ITGB3), ITGB4)
- DNA-damage [nucleus] -> ATM [nucleus] (PMID 27282309)
- DNA-damage [nucleus] -> TP53 [nucleus] (PMID 27282309)
- ATM [nucleus] -> BAP1 [nucleus] (PMID 27282309, 33462414)
- ATM [nucleus] -> TP53 [nucleus] (PMID 27282309)
- ATM [nucleus] -| MDM2 [nucleus] (PMID 27282309)
- BAP1 [nucleus] -> ITPR3 [endoplasmic reticulum] (Stabilisation of ITPR3 through deubiquitination; PMID 31283845, 28614305, 34226685, 33462414)
- BAP1 [nucleus] -> MCL1 [nucleus]
- BAP1 [nucleus] -> BCL2 [nucleus] (PMID 33462414)
- BAP1 [nucleus] -> BARD1 [nucleus] (PMID 27282309, 34226685, 23550303)
- BAP1 [nucleus] -| (DDIT3, ATF3) (PMID 33462414)
- BAP1 [nucleus] binds ASXL1 [nucleus] (PMID 23550303)
- BAP1 [nucleus] -> [Histone modifications] [nucleus] (PMID 34226685)
- BAP1 [nucleus] -> KDM6A [nucleus]
- BAP1 [nucleus] -> KMT2C [nucleus] (PMID 33462414)
- BAP1 [nucleus] -> HCFC1 [nucleus] (PMID 21484256, 33462414)
- BAP1 [nucleus] binds YY1:HCFC1 complex (PMID 23550303, 33462414)
- BAP1 [nucleus] binds OGT:HCFC1 complex (PMID 23550303, 33462414)
- BARD1 [nucleus] -> BARD1:BRCA1 complex (promoted by BRCA1 [nucleus])
- BARD1:BRCA1 complex -> [DNA repair] [nucleus]
- (DDIT3, ATF3) -> [Unfolded protein response] [nucleus]
- ASXL1 [nucleus] -> [Histone modifications] [nucleus] (PMID 23550303)
- KDM6A [nucleus] -> [Histone modifications] [nucleus]
- KMT2C [nucleus] -> [Histone modifications] [nucleus] (PMID 33462414)
- HCFC1 [nucleus] stimulates E2F1 [nucleus] (PMID 21484256)
- E2F1 [nucleus] -> [Cell cycle] [nucleus] (PMID 27282309)
- YY1:HCFC1 complex stimulates E2F1 [nucleus] (PMID 33462414)
- OGT:HCFC1 complex -> PPARGC1A [nucleus] (PMID 23550303)
- OGT:HCFC1 complex stimulates E2F1 [nucleus] (PMID 33462414)
- PPARGC1A [nucleus] -> [Gluconeogenesis] [nucleus] (PMID 23550303)
- (SETD2, SETD5, SETDB1) -> [Histone modifications] [nucleus] (PMID 31283845)
- HMGB1 [nucleus] -> HMGB1 (dashed line)
- HMGB1 [nucleus] -> HMGB1 [nucleus] (dashed line)
- HMGB1 -> AGER
- AGER -| AKT1S1:TELO2:TTI1:MLST8:DEPTOR:MTOR:RPTOR complex
- AKT1S1:TELO2:TTI1:MLST8:DEPTOR:MTOR:RPTOR complex -> (ATG13, ULK1, RB1CC1)
- (ATG13, ULK1, RB1CC1) -> BECN1
- BECN1 -> [Autophagy]
- HMGB1 [nucleus] -> BECN1
- (EFNA1, FGF1, FGF11, FGF10, EFNA2, EGF, FGF12, CSF1, ANGPT4, ANGPT2, ANGPT1, VEGFA, EFNA3, EFNA4, EFNA5, FGF14, FGF5 (CFAP299), FGF19, FGF17, FGF18, FGF2, FGF3, FGF4, FGF6, FGF7, FGF8, FGF9, VEGFD, HGF, IGF1, IGF2, INS, KITLG, FLT3LG, VEGFC, VEGFB, PDGFB, PGF, PDGFA, NGF, PDGFC, FGF21, FGF23, FGF22, PDGFD, FGF20, FGF13, NTF3, NTF4, BDNF, TGFA) binds (FGFR2, KDR, INSR, FGFR3, IGF1R, KIT, FGFR1, EPHA2, EGFR, CSF1R, FGFR4, FLT1, FLT4, NGFR, MET, PDGFRA, PDGFRB, TEK, FLT3, NTRK1, NTRK2)
- glucose -> glucose (dashed line)
- RBBP4:SUZ12:EED:EZH2 complex -> [Histone modifications] [nucleus] (PMID 30642555)
- MDM4 [nucleus] -| TP53 [nucleus]
- Tryptophan -> Tryptophan (dashed line)
- Tryptophan => Kynurenine (catalysed by IDO1)
- ULK2 -| AKT1S1:TELO2:TTI1:MLST8:DEPTOR:MTOR:RPTOR complex
- CUL1 [nucleus] -| CCNE1:CDK2 complex (PMID 27282309)
- GABPA -> TERT [nucleus] (PMID 32768523)
- TERT [nucleus] -> Metastasis Angiogenesis DNA methylation Genetic aberrations Cell survival & growth Replicative immortality [nucleus] (PMID 31285550)
- (MYC, MAX, MAD1L1) -> TERT [nucleus] (PMID 31285550)
- CDKN2A [nucleus] drives transcription or translation of p14ARF [nucleus]
- CDKN2A [nucleus] drives transcription or translation of p16INK4A [nucleus]
- p14ARF [nucleus] -| MDM2 [nucleus] (PMID 27282309)
- p16INK4A [nucleus] -| CDK4:CCND1 complex (PMID 27282309)
- RING1:PHC1:BMI1:RNF2 complex -> [Histone modifications] [nucleus]
- Arginine -> Arginine (dashed line)
- NFKB1 -> TERT [nucleus] (PMID 33232793)
- (SP1, STAT1, FABP4) -> TERT [nucleus] (PMID 33329574)
- PTK2:SRC complex -> (PIK3CA, PIK3CB, PIK3CD, PIK3CG) (PMID 32882916)
- PTK2:SRC complex -> HRAS (PMID 32882916)
- HRAS -> HRAS
- MAP2K1 -> MAPK1 (PMID 23395095)
- MAPK1 -> c-fos (PMID 23395095)
- MAPK1 -> FOSL1 [nucleus] (PMID 23395095)
- FOSL1 [nucleus] -> AP-1 dependent genes/Repair genes [nucleus] (PMID 23395095)
- (TGFB1, CXCL12, IL6, FGF2) -> Cancer-associated fibroblasts (dashed line; PMID 31867277)
- Cancer-associated fibroblasts -> (PDGFA, PDGFB, PDGFC, PDGFD) (PMID 31867277)
- Cancer-associated fibroblasts -> (CCL2, TGFB1, IL6) (PMID 31867277, 34073720)
- Cancer-associated fibroblasts -> (VEGFA, VEGFB, VEGFC, VEGFD) (PMID 31867277)
- Cancer-associated fibroblasts -> HGF (PMID 31867277)
- Cancer-associated fibroblasts -> CCN2 (PMID 34073720)
- (PDGFA, PDGFB, PDGFC, PDGFD) binds (PDGFRA, PDGFRB) (PMID 31867277)
- (VEGFA, VEGFB, VEGFC, VEGFD) -> [Angiogenesis] (PMID 31867277)
- HGF binds MET (PMID 31867277)
- (CTBP1, CTBP2) -| (TCF7L1, TCF7, LEF1, TCF7L2, CTNNB1) (PMID 15686623)
- (TCF7L1, TCF7, LEF1, TCF7L2, CTNNB1) drives transcription or translation of (PLAU, CCND1, JUN, CCND3, FOSL1, MYC, CCND2) (PMID 15686623)
- (PLAU, CCND1, JUN, CCND3, FOSL1, MYC, CCND2) -> Cell growth, differentiation [nucleus]
- GTP:HRAS complex -> RAF1 (PMID 23395095)
- RAF1 -> (MAP2K1, MAP2K2) (PMID 23395095)
- (MAP2K1, MAP2K2) -> (MAPK3, MAPK1) (PMID 23395095, 32882916)
- (MAPK3, MAPK1) -> MNK; RSK (RPS6KA1, RPS6KA5, MKNK1, MKNK2, RPS6KA3, RPS6KB1, RPS6KB2)
- (MAPK3, MAPK1) -> CCND1 [nucleus] (PMID 32882916)
- MNK; RSK (RPS6KA1, RPS6KA5, MKNK1, MKNK2, RPS6KA3, RPS6KB1, RPS6KB2) -> Transcription [nucleus]
- (VEGFA, VEGFB, VEGFC, VEGFD) -> (VEGFA, VEGFB, VEGFC, VEGFD) (dashed line; PMID 28740119)
- EGFR -> (PIK3CA, PIK3CB, PIK3CD, PIK3CG)
- EGFR -> HRAS
- EGFR -> JAK1
- JAK1 -> STAT1 (PMID 26078352)
- STAT1 -> Cell survival (PMID 26078352)
- PRKAB2:PRKAB1:PRKAA2:PRKAG1:PRKAA1:PRKAG2:PRKAG3 complex -| YAP1:WWTR1 complex (PMID 29565815)
- YAP1:WWTR1 complex binds (TEAD1, TEAD2, TEAD3, TEAD4)
- (TEAD1, TEAD2, TEAD3, TEAD4) -> (PLCB4, CCND1, FOXM1, CCN2) (PMID 29565815)
- (PLCB4, CCND1, FOXM1, CCN2) -> Tumorigenesis & Proliferation [nucleus]
- VGLL4 [nucleus] -| (TEAD1, TEAD2, TEAD3, TEAD4) (PMID 29565815)
- (CSF1, CCL2, IL10, CCL4, CXCL5, CXCL12, TGFB1, IL34) -> Tumor-associated macrophages (dashed line)
- Tumor-associated macrophages -> Collagenolysis
- Tumor-associated macrophages -> Phagocytosis
- Tumor-associated macrophages -> (IL10, prostaglandin E2) (dashed line)
- Collagenolysis -> Collagenolysis
- Phagocytosis -> Phagocytosis
- (IL10, prostaglandin E2) -> T-Lymphocytes (dashed line)
- CTNNB1 -> (TCF7L1, TCF7, LEF1, TCF7L2, CTNNB1) (inhibited by CHD8 [nucleus], SOX17 [nucleus]; dashed line; PMID 15686623)
- CTNNB1 -> CTNNB1 {P at Ser37, P at Ser33, P at Thr41} (catalysed by GSK3B; PMID 15686623)
- CTNNB1 {P at Ser37, P at Ser33, P at Thr41} -> [Wnt signaling] (dashed line)
- CTNNB1 {P at Ser37, P at Ser33, P at Thr41} -> CTNNB1 {P at Ser37, Ub, P at Thr41, P at Ser33} (PMID 15686623)
- CTNNB1 {P at Ser37, Ub, P at Thr41, P at Ser33} -> [26S Proteasome Degradation]
- (ACTA2, ACTA1, ACTB, ACTC1, ACTG1, ACTG2) -| LATS1:LATS2 complex (PMID 29565815)
- LATS1:LATS2 complex -| YAP1:WWTR1 complex (promoted by NF2; PMID 30101371)
- LATS1:LATS2 complex -> 2xYWHAB:YAP1:WWTR1 complex
- 2xYWHAB:YAP1:WWTR1 complex -> Degradation (inhibited by CDK7; PMID 32882916)
- (CCL5, CD47) -> Tumor-associated macrophages (dashed line)
- (CD274, LGALS9, CXCL10, CXCL5, CXCL12, TGFB1) -> T-Lymphocytes (dashed line)
- (MINK1, TNIK, MAP4K1, MAP4K2, MAP4K4, MAP4K3) -> LATS1:LATS2 complex
- (MINK1, TNIK, MAP4K1, MAP4K2, MAP4K4, MAP4K3) -> STK38L:NDRG1 complex
- MST1 -> LATS1:LATS2 complex (PMID 32882916)
- AMOT -> SAV1:MST1:STK3 complex (dashed line)
- SAV1:MST1:STK3 complex -> STK38L:NDRG1 complex
- SAV1:MST1:STK3 complex -| LIN28B (PMID 29565815)
- LIN28B -| let-7 RNA (PMID 29565815)
- let-7 RNA -| (MYC, HRAS) (PMID 29565815)
- CXXC4 -| (DVL3, DVL2, DVL1) (PMID 15686623)
- (DVL3, DVL2, DVL1) -| (GSK3B, APC, AXIN1) (PMID 15686623)
- WWC1 -> SAV1:MST1:STK3 complex
- (CSF2, VEGFA, VEGFB, VEGFC, VEGFD, CXCL5, CXCL1, IL6, CXCL12, CSF3) -> Myeloid-Derived Suppressor Cells (dashed line)
- Myeloid-Derived Suppressor Cells -> (CD274, ROS) (dashed line)
- (CD274, ROS) -> T-Lymphocytes (dashed line)
- SENP2 -| (DVL3, DVL2, DVL1) (PMID 15686623)
- AJUBA -| SAV1:MST1:STK3 complex
- CASP1 -> IL1B
- CASP1 -> HMGB1
- IL1B -> IL1B (dashed line)
- IL1B -> Other chemokines/ cytokines
- Other chemokines/ cytokines -> Chronic inflammation, proliferation, angiogenesis, resistance to apoptosis
- Chronic inflammation, proliferation, angiogenesis, resistance to apoptosis -> MM
- MM -> MM (promoted by TAMs)
- HMGB1 -> Chronic inflammation, proliferation, angiogenesis, resistance to apoptosis
- (RASSF1, RASSF4, RASSF3, RASSF2, RASSF7, RASSF6, RASSF5) -> SAV1:MST1:STK3 complex (PMID 24607545, 28327630)
- (ROS, RNS) -> MAP2K5 (PMID 23395095)
- (ROS, RNS) -> NLRP3
- MAP2K5 -> MAPK7 (PMID 23395095)
- MAPK7 -> c-jun [nucleus] (PMID 23395095)
- NLRP3 -> IL1B
- IL1B -> IL1B
- Chemokines, Cytokines, Pro-angiogenic factors -> Chemokines, Cytokines, Pro-angiogenic factors (dashed line)
- Chemokines, Cytokines, Pro-angiogenic factors -> Chronic inflammation, proliferation, angiogenesis, resistance to apoptosis
- KREMEN1 -| (LRP5, LRP6) (PMID 15686623)
- CD44 -| NF2 (PMID 30073421)
- NF2 -| AKT1S1:TELO2:TTI1:MLST8:DEPTOR:MTOR:RPTOR complex (PMID 27282309)
- NF2 -> SAV1:MST1:STK3 complex
- Integrins -> (MMP9, MMP2) (PMID 26078352)
- Integrins -> (PDGF (PDGFA), VEGFA, PIGF) (PMID 26078352)
- Integrins => RNS (PMID 26078352)
- (MMP9, MMP2) -> [Cell migration] (PMID 26078352)
- (PDGF (PDGFA), VEGFA, PIGF) -> [Angiogenesis] (PMID 26078352)
- Inflammatory cytokines, cellular stresses -> MEKK; ASK; MLK (MAP3K5, MAP3K9, MAP3K1, MAP3K2, MAP3K3, MAP3K4, MAP3K6, MAP3K10, MAP3K11)
- Inflammatory cytokines, cellular stresses -> [MAPK signaling pathway]
- MEKK; ASK; MLK (MAP3K5, MAP3K9, MAP3K1, MAP3K2, MAP3K3, MAP3K4, MAP3K6, MAP3K10, MAP3K11) -> (MAP2K6, MAP2K3)
- MEKK; ASK; MLK (MAP3K5, MAP3K9, MAP3K1, MAP3K2, MAP3K3, MAP3K4, MAP3K6, MAP3K10, MAP3K11) -> (MAP2K4, MAP2K7)
- (MAP2K6, MAP2K3) -> MAPK14
- MAPK14 -> (MEF2D, ATF2, STAT1, CREB1, RPS6KA5, ELK1, MAX, HMGN1, DDIT3, MYC) (dashed line)
- MAPK14 -> MNK; MK (MKNK1, MAPKAPK2, MKNK2) (dashed line)
- (MAP2K4, MAP2K7) -> (MAPK8, MAPK9, MAPK10)
- (MAPK8, MAPK9, MAPK10) -> MAPKAPK2 [nucleus] (dashed line)
- (CDH5, CDH1, CDH10, CDH17, CDH9, CDH16, CDH6, CDH13, CDH20, CDH2, CDH19, CDH22, CDH8, CDH24, CDH18, CDH12, CDH7, CDH15, CDH11, CDH3, CDH4) -> NF2
- HGF binds MET (PMID 12612292)
- MET stimulates MMP3 (PMID 12612292)
- MET stimulates MMP9 (PMID 12612292)
- AREG binds EGFR (PMID 12612292)
- EGFR stimulates MMP3 (PMID 12612292)
- EGFR stimulates MMP9 (PMID 12612292)
- (DKK2, DKK4, DKK1) -| (LRP5, LRP6) (PMID 15686623)
- SOST -| (LRP5, LRP6) (PMID 15686623)
- IGF2 binds IGF1R (PMID 12612292)
- IGF1R stimulates MMP3 (PMID 12612292)
- IGF1R stimulates MMP9 (PMID 12612292)
- IGF1 binds IGF1R (PMID 12612292)
- BTC binds EGFR (PMID 12612292)
- KITLG binds KIT (PMID 12612292)
- KIT stimulates MMP3 (PMID 12612292)
- WIF1 -| Frizzled Ligands (WNT3A, WNT7A, WNT11, WNT1, WNT5B, WNT2, WNT2B, WNT6, WNT5A, WNT16, WNT4, WNT3, WNT10B, WNT7B, WNT10A) (PMID 15686623)
- Frizzled Ligands (WNT3A, WNT7A, WNT11, WNT1, WNT5B, WNT2, WNT2B, WNT6, WNT5A, WNT16, WNT4, WNT3, WNT10B, WNT7B, WNT10A) -> (FZD3, FZD8, FZD10, FZD7, SFRP4, FZD1, FZD6, FZD5, FZD9, FZD2) (inhibited by SERPINF1, (SFRP1, SFRP2, SFRP4, SFRP5); PMID 15686623)
- (FZD3, FZD8, FZD10, FZD7, SFRP4, FZD1, FZD6, FZD5, FZD9, FZD2) -> (DVL3, DVL2, DVL1) (inhibited by YWHAB:WWTR1 complex; PMID 15686623)
- FGF1 binds (FGFR1, FGFR2, FGFR3, FGFR4) (PMID 24780002)
- (FGFR1, FGFR2, FGFR3, FGFR4) stimulates MMP3 (PMID 12612292)
- (FGFR1, FGFR2, FGFR3, FGFR4) stimulates MMP9 (PMID 12612292)
- FGF2 binds (FGFR1, FGFR2, FGFR3, FGFR4) (PMID 24780002)
- HBEGF binds EGFR (PMID 12612292)
- TGFA binds EGFR (PMID 12612292)
- Stiff and fibronectin rich ECM -> (ITGB1, ITGA1, ITGA2, ITGA3, ITGA4, ITGAV, ITGA6)
- (ITGB1, ITGA1, ITGA2, ITGA3, ITGA4, ITGAV, ITGA6) -> SRC [nucleus] (inhibited by (CTNNA1, CTNNA2, CTNNA3); PMID 30101371)
- (ITGB1, ITGA1, ITGA2, ITGA3, ITGA4, ITGAV, ITGA6) -> (PAK1, PAK2, PAK3, PAK4, PAK5, PAK6) (PMID 30101371)
- (ITGB1, ITGA1, ITGA2, ITGA3, ITGA4, ITGAV, ITGA6) -> (MAPK8, MAPK9, MAPK10) (PMID 30101371)
- SRC [nucleus] -> YAP1:WWTR1 complex (PMID 30101371)
- (PAK1, PAK2, PAK3, PAK4, PAK5, PAK6) -| NF2 (PMID 30101371)
- (MAPK8, MAPK9, MAPK10) -> LIMD1
- LIMD1 -| LATS1:LATS2 complex (PMID 30101371)
- NOTUM -| Frizzled Ligands (WNT3A, WNT7A, WNT11, WNT1, WNT5B, WNT2, WNT2B, WNT6, WNT5A, WNT16, WNT4, WNT3, WNT10B, WNT7B, WNT10A) (PMID 15686623)
- PORCN -> Frizzled Ligands (WNT3A, WNT7A, WNT11, WNT1, WNT5B, WNT2, WNT2B, WNT6, WNT5A, WNT16, WNT4, WNT3, WNT10B, WNT7B, WNT10A) (PMID 15686623)
- EGF binds EGFR (PMID 12612292)
- CER1 -| Frizzled Ligands (WNT3A, WNT7A, WNT11, WNT1, WNT5B, WNT2, WNT2B, WNT6, WNT5A, WNT16, WNT4, WNT3, WNT10B, WNT7B, WNT10A) (PMID 15686623)
- PIP3 -> (AKT1, AKT3, AKT2)
- PIP3 -> PIP2 (inhibited by PTEN)
- PIP2 -> PIP3 (catalysed by (PIK3CA, PIK3CB, PIK3CD, PIK3CG))
- E2F1:PRB1 complex -> PRB1 [nucleus] (promoted by CCNE1:CDK2 complex, CDK4:CCND1 complex; PMID 27282309)
- PRB1 [nucleus] -> E2F1:PRB1 complex (PMID 27282309)

Also drawn, without a connecting line: (BAX, BAK1); (FRAT1, FRAT2); (CSNK1A1, CSNK1A1L); MCU [mitochondria]; SLC2A1; SHC1; GRB2; SOS1; BTRC; CSNK1E; MMP2; MMP14

Genes and proteins (432): TCF7L1, TCF7, YWHAB, ASXL1, CCN2, TGFB1, RBBP4, MAPK8, MYC, PLCB4, KDM6A, PORCN, CSF2, SUZ12, CD274, RASSF1, DKK2, RING1, AREG, ITGB1, BARD1, ITGA1, CXCL12, PHC1, TGFA, SOST, PDGFRA, RASSF4, BTC, HCFC1, KMT2C, ACTA2, FGF2, BAG2, DDIT3, RASSF3, ITPR3, EED, IGF1, IDO1, VGLL4, CYCS, CCND1, FGF1, MCU, HGF, LAMA1, WIF1, LGALS9, VEGFA, RASSF2, EZH2, CER1, RASSF7, RAF1, ACTA1, FN1, IGF1R, ATF3, SLC3A2, COL4A1, PPARGC1A, NOTUM, DKK4, BMI1, IL6, FOXM1, DKK1, LAMC1, MDM4, SERPINF1, SPARC, ACTB, CSF1, LIMD1, RASSF6, FGFR1, SLC2A1, CCL2, IL10, CTNNA1, CD44, MET, RASSF5, LIN28B, YY1, KITLG, RNF2, HBEGF, KIT, EGFR, BRCA1, CDK4, TP53, BCL2, CDKN2A, BAX, AGER, CCNE1, HIF1A, MCL1, MMP9, CDK7, PDK1, MAP3K5, NF2, HRAS, NFKB1, MAP2K5, GRB2, TSC1, CUL1, ATM, STAT1, SP1, MAPK14, SHC1, SAV1, MAPK1, LATS1, ATG13, JAK1, CDKN1A, CDK2, SETD2, ULK2, HMGB1, MMP2, MAP2K4, E2F1, LATS2, PDGFA, BTRC, MAX, WWC1, GABPA, IL1B, FOXO1, MST1, MAPK3, EIF4G1, NLRP3, PTK2, RHEB, MDM2, AJUBA, SETD5, RPS6KA1, MAP2K1, MAP3K9, PIGF, FOSL1, TEAD1, TSC2, CASP1, AMOT, WDR5, SRC, BAP1, PTEN, MAPK7, MAP2K6, TERT, BECN1, BAK1, ULK1, SETDB1, MAD1L1, PRB1, SOS1, FABP4, RB1CC1, MKNK1, MAPKAPK2, YAP1, WWTR1, AKT1S1, TELO2, TTI1, MLST8, DEPTOR, MTOR, PAK1, PAK2, PAK3, PAK4, PAK5, PAK6, VEGFB, VEGFC, VEGFD, PDGFB, PDGFC, PDGFD, MMP3, MMP14, EGF, FGFR2, FGFR3, FGFR4, IGF2, PDGFRB, COL4A2, COL4A3, COL4A4, COL4A5, COL4A6, LAMA2, LAMA3, LAMA4, LAMA5, LAMB1, LAMB2, LAMB3, LAMC2, LAMC3, ITGA2, ITGA3, ITGA4, ITGAV, ITGA6, ITGB2, ITGB3, ITGB4, CCL4, CXCL10, CXCL5, SLC7A5, IL34, CXCL1, CSF3, CDH5, CDH1, CDH10, CDH17, CDH9, CDH16, CDH6, CDH13, CDH20, CDH2, CDH19, CDH22, CDH8, CDH24, CDH18, CDH12, CDH7, CDH15, CDH11, CDH3, CDH4, PRKAB2, PRKAB1, PRKAA2, PRKAG1, PRKAA1, PRKAG2, PRKAG3, KDR, INSR, EPHA2, CSF1R, FLT1, FLT4, NGFR, TEK, FLT3, NTRK1, NTRK2, MOB1A, EFNA1, FGF11, FGF10, EFNA2, FGF12, ANGPT4, ANGPT2, ANGPT1, EFNA3, EFNA4, EFNA5, FGF14, CFAP299, FGF19, FGF17, FGF18, FGF3, FGF4, FGF6, FGF7, FGF8, FGF9, INS, FLT3LG, PGF, NGF, FGF21, FGF23, FGF22, FGF20, FGF13, NTF3, NTF4, BDNF, CCL5, CD47, ACTC1, ACTG1, ACTG2, CTNNA2, CTNNA3, MOB1B, TEAD2, TEAD3, TEAD4, STK3, MAPK9, MAPK10, MINK1, TNIK, MAP4K1, MAP4K2, MAP4K4, MAP4K3, STK38L, NDRG1, FZD3, FZD8, FZD10, FZD7, SFRP4, FZD1, FZD6, FZD5, FZD9, FZD2, SFRP1, SFRP2, SFRP5, WNT3A, WNT7A, WNT11, WNT1, WNT5B, WNT2, WNT2B, WNT6, WNT5A, WNT16, WNT4, WNT3, WNT10B, WNT7B, WNT10A, ROR1, RYK, ROR2, LRP5, LRP6, KREMEN1, FRAT1, GSK3B, CSNK2B, APC, CSNK1E, CTNNB1, CSNK1A1, CSNK2A1, AXIN1, CSNK1A1L, CSNK2A2, FRAT2, CXXC4, SENP2, DVL3, DVL2, DVL1, LEF1, TCF7L2, CHD8, SOX17, CTBP1, CTBP2, PLAU, JUN, CCND3, CCND2, PIK3CA, PIK3CB, PIK3CD, RPS6KB1, RPS6KB2, LOC460549, RPS6, PIK3CG, AKT1, AKT3, AKT2, MAP2K2, MAP2K7, MAP2K3, MAP3K1, MAP3K2, MAP3K3, MAP3K4, MAP3K6, MAP3K10, MAP3K11, MEF2D, ATF2, CREB1, RPS6KA5, ELK1, HMGN1, MKNK2, RPS6KA3, RPTOR, CIT, TNNT1, ADAMTS1, MAD2L1, UHRF1, PRSS23, KIF23, PODXL, TRAF2, MDK, SELE, CTHRC1, DSC3, OGT

Metabolites: Ca²⁺, glucose, PIP3, ROS, c-fos, GDP, PIP2, RNS, GTP, Arginine, Tryptophan, Kynurenine, prostaglandin E2

Linked pathways: Unfolded protein response; TCA cycle; Histone modifications; DNA repair; Cell cycle; Angiogenesis; Apoptosis; Wnt signaling; Autophagy; Cell migration; MAPK signaling pathway; 26S Proteasome Degradation; PI3K-Akt signaling pathway; JAK/STAT pathway; Gluconeogenesis
Diagram labels: Autophagy; Mesothelial cell; VDAC; Integrins; Legend; cytochrome c; Endoplasmic reticulum; Gene or protein; Laminins; Frequently mutated tumor suppressor gene; Frequently mutated oncogene; RTKs; Growth Factor; Cell survival; Metabolite; Pathway; LAT1; polycomb repressive complex 2 (PRC2); PI3K; Increased protein synthesis + Cell growth; Prognostic markers; polycomb repressive complex 1 (PRC1); Nucleus; AMPK; JNKs; p38; Microenvironment interactions; a-catenin; WNT pathway; Hippo-Merlin signaling; B1-integrin; Cadherins; MAPK pathway; Inflammation; Chemokines/ Cytokines etc.
Notes on components:
- [TCA cycle]: Also known as Krebs or citric acid cycle
- BAP1: The Cancer Genome Atlas Data Portal entry for BAP1: https://portal.gdc.cancer.gov/genes/ENSG00000163930
- BAP1: Onco KnowledgeBase entry for BAP1: https://www.oncokb.org/gene/BAP1
- BAP1: neXtProt entry for BAP1: https://www.nextprot.org/entry/NX_Q92560/
Literature for components:
- MYC: PMID 27507853
- FN1: PMID 31867277, 9378538
- MDM4: PMID 29371938
- SLC2A1: PMID 31867277
- CDKN2A: PMID 12589646
- ULK2: PMID 31283845
- LATS2: PMID 31283845, 27300434
- BAP1: PMID 31283845, 27282309
- TERT: PMID 23975423, 32317288
- NF2: PMID 27300434
- MMP2: PMID 12771921
- MMP9: PMID 12771921
- MMP14: PMID 19753302
- COL4A3: PMID 31867277, 9378538
- FN1: PMID 31867277
- COL4A3: PMID 31867277
- RPTOR: PMID 27507853
References:
- Dobrokhotov O et al. (2018) Mechanoregulation and pathology of YAP/TAZ via Hippo and non-Hippo mechanisms. Clin Transl Med. PMID 30101371
- Carbone M et al. (2013) BAP1 and cancer. Nat Rev Cancer. PMID 23550303
- Whitson BA et al. (2006) Molecular pathways in malignant pleural mesothelioma. Cancer Lett. PMID 16216411
- Crispi S et al. (2009) Global gene expression profiling of human pleural mesotheliomas: identification of matrix metalloproteinase 14 (MMP-14) as potential tumour target. PLoS One. PMID 19753302
- Tallet A et al. (2014) Overexpression and promoter mutation of the TERT gene in malignant pleural mesothelioma. Oncogene. PMID 23975423
- Klominek J et al. (1997) Differential motile response of human malignant mesothelioma cells to fibronectin, laminin and collagen type IV: the role of beta1 integrins. Int J Cancer. PMID 9378538
- Yuan X et al. (2020) TERT promoter mutations and GABP transcription factors in carcinogenesis: More foes than friends. Cancer Lett. PMID 32768523
- Cakiroglu E et al. (2020) Genomics and Functional Genomics of Malignant Pleural Mesothelioma. Int J Mol Sci. PMID 32882916
- Benedetti S et al. (2015) Reactive oxygen species a double-edged sword for mesothelioma. Oncotarget. PMID 26078352
- Volodko N et al. (2014) RASSF tumor suppressor gene family: biological functions and regulation. FEBS Lett. PMID 24607545
- Sekido Y (2018) Targeting the Hippo Pathway Is a New Potential Therapeutic Modality for Malignant Mesothelioma. Cancers (Basel). PMID 29565815
- Yuan X et al. (2019) Mechanisms underlying the activation of TERT transcription and telomerase activity in human cancer: old actors and new players. Oncogene. PMID 31285550
- Napoli F et al. (2021) Pathological Characterization of Tumor Immune Microenvironment (TIME) in Malignant Pleural Mesothelioma. Cancers (Basel). PMID 34073720
- Morani F et al. (2021) Identification of Overexpressed Genes in Malignant Pleural Mesothelioma. Int J Mol Sci. PMID 33800494
- Obacz J et al. (2021) Biological basis for novel mesothelioma therapies. Br J Cancer. PMID 34226685
- Ghareghomi S et al. (2021) Fundamental insights into the interaction between telomerase/TERT and intracellular signaling pathways. Biochimie. PMID 33232793
- Dratwa M et al. (2020) TERT-Regulation and Roles in Cancer Formation. Front Immunol. PMID 33329574
- Zanconato F et al. (2016) YAP/TAZ at the Roots of Cancer. Cancer Cell. PMID 27300434
- Chapel DB et al. (2019) Molecular pathways and diagnosis in malignant mesothelioma: A review of the 14th International Conference of the International Mesothelioma Interest Group. Lung Cancer. PMID 30642555
- Pirker C et al. (2020) Telomerase Reverse Transcriptase Promoter Mutations Identify a Genomically Defined and Highly Aggressive Human Pleural Mesothelioma Subgroup. Clin Cancer Res. PMID 32317288
- Chu GJ et al. (2019) The Immune Microenvironment in Mesothelioma: Mechanisms of Resistance to Immunotherapy. Front Oncol. PMID 31867277
- Hylebos M et al. (2017) Large-scale copy number analysis reveals variations in genes not previously associated with malignant pleural mesothelioma. Oncotarget. PMID 29371938
- Masclef L et al. (2021) Roles and mechanisms of BAP1 deubiquitinase in tumor suppression. Cell Death Differ. PMID 33462414
- Liu Z et al. (2003) Regulation of matrix metalloprotease activity in malignant mesothelioma cell lines by growth factors. Thorax. PMID 12612292
- Marie-Claude Jaurand et al. (2015) Biomolecular Pathways and Malignant Pleural Mesothelioma Malignant Pleural Mesothelioma: Present Status and Future Directions. DOI 10.2174/9781681081946116010017
- Hylebos M et al. (2016) The Genetic Landscape of Malignant Pleural Mesothelioma: Results from Massively Parallel Sequencing. J Thorac Oncol. PMID 27282309
- Urso L et al. (2016) Critical review about MDM2 in cancer: Possible role in malignant mesothelioma and implications for treatment. Crit Rev Oncol Hematol. PMID 26358421
- Bitra A et al. (2017) Rassf Proteins as Modulators of Mst1 Kinase Activity. Sci Rep. PMID 28327630
- Edwards JG et al. (2003) Matrix metalloproteinases 2 and 9 (gelatinases A and B) expression in malignant mesothelioma and benign pleura. Br J Cancer. PMID 12771921
- Yap TA et al. (2017) Novel insights into mesothelioma biology and implications for therapy. Nat Rev Cancer. PMID 28740119
- Nusse R (2005) Wnt signaling in disease and in development. Cell Res. PMID 15686623
- Mossman BT et al. (2013) New insights into understanding the mechanisms, pathogenesis, and management of malignant mesotheliomas. Am J Pathol. PMID 23395095
- Carbone M et al. (2019) Mesothelioma: Scientific clues for prevention, diagnosis, and therapy. CA Cancer J Clin. PMID 31283845
- Kato S et al. (2016) Genomic Landscape of Malignant Mesotheliomas. Mol Cancer Ther. PMID 27507853
- Liu XL et al. (2018) The hippo pathway provides novel insights into lung cancer and mesothelioma treatment. J Cancer Res Clin Oncol. PMID 30073421
- Eletr ZM et al. (2011) An emerging model for BAP1's role in regulating cell cycle progression. Cell Biochem Biophys. PMID 21484256
- Bononi A et al. (2017) BAP1 regulates IP3R3-mediated Ca2+ flux to mitochondria suppressing cell transformation. Nature. PMID 28614305
- Illei PB et al. (2003) The use of CDKN2A deletion as a diagnostic marker for malignant mesothelioma in body cavity effusions. Cancer. PMID 12589646
- Coleman SJ et al. (2014) The ins and outs of fibroblast growth factor receptor signalling. Clin Sci (Lond). PMID 24780002